Reactions with no subsystem in Reyranella massiliensis 521
Subsystem of AGORA2 Reyranella massiliensis 521, a genome-scale metabolic model of Reyranella massiliensis 521, version 2.01. It holds 21 reactions and 13 genes.

- ADP [cytosol] + 4 H+ [periplasm] + phosphate [cytosol] → ATP [cytosol] + H2O [cytosol] + 3 H+ [cytosol]. ATP synthase (four protons for one ATP), periplasmatic, no gene assigned.
- 2 Ferrocytochrome C + 2 H+ + 0.5 O2 → 2 Ferricytochrome c + H2O in the cytosol. cytochrome-c oxidase (2 protons) (EC 1.9.3.1), encoded by BN60_RS16365 or (BN60_RS02905 or BN60_RS01870) or BN60_RS16360 or (BN60_RS01875 or BN60_RS02915) or (BN60_RS02920 or BN60_RS01880) or BN60_RS16345.
- 2 Ferrocytochrome C [cytosol] + 6 H+ [cytosol] + 0.5 O2 [cytosol] → 2 Ferricytochrome c [cytosol] + H2O [cytosol] + 4 H+ [periplasm]. cytochrome-c oxidase (H+/e- = 2), periplasmatic, no gene assigned.
- 2 H+ [cytosol] + 0.5 O2 [cytosol] + Ubiquinol-8 [cytosol] → H2O [cytosol] + 2 H+ [periplasm] + Ubiquinone-8 [cytosol]. cytochrome oxidase bd (ubiquinol-8: 2 protons), periplasmatic, no gene assigned.
- Formate [cytosol] + 3 H+ [cytosol] + Ubiquinone-8 [cytosol] → CO2 [cytosol] + 2 H+ [periplasm] + Ubiquinol-8 [cytosol]. formate dehydrogenase (quinone-8: 2 protons), periplasmatic, no gene assigned.
- Reduced FMN + Isethionic acid + O2 → FMN + glycolaldehyde + H2O + H+ + Sulfite in the cytosol. FMNH2-dependent monooxygenase (EC 1.14.14.5), encoded by BN60_RS21270.
- Reduced FMN + methanesulfonate + O2 → formaldehyde + FMN + H2O + H+ + Sulfite in the cytosol. FMNH2-dependent monooxygenase (methanesulfonate) (EC 1.14.14.34, 1.14.14.5, 1.14.14.), encoded by BN60_RS21270.
- ethanesulfonate + Reduced FMN + O2 → Acetaldehyde + FMN + H2O + H+ + Sulfite in the cytosol. FMNH2-dependent monooxygenase (ethanesulfonate), encoded by BN60_RS21270.
- butanesulfonate + Reduced FMN + O2 → Butanal + FMN + H2O + H+ + Sulfite in the cytosol. FMNH2-dependent monooxygenase (butanesulfonate) (EC 1.14.14.5), encoded by BN60_RS21270.
- Reduced FMN + hexanesulfonate + O2 → FMN + H2O + H+ + hexanal + Sulfite in the cytosol. FMN-dependent monooxygenase (hexanesulfonate), encoded by BN60_RS21270.
- Reduced FMN + O2 + sulfoacetate → FMN + glyoxylate + H2O + H+ + Sulfite in the cytosol. FMNH2-dependent monooxygenase (sulfoacetate), encoded by BN60_RS21270.
- Reduced ferredoxin + NADP+ ⇌ Oxidized ferredoxin + H+ + NADPH in the cytosol. ferredoxin oxidoreductase (EC 1.18.1.2), encoded by BN60_RS01085 or BN60_RS28165.
- Hydrogen [cytosol] + 2 H+ [cytosol] + Ubiquinone-8 [cytosol] → 2 H+ [periplasm] + Ubiquinol-8 [cytosol]. hydrogenase (ubiquinone-8: 2 protons), periplasmatic, no gene assigned.
- H+ + NADH + Ubiquinone-8 → NAD+ + Ubiquinol-8 in the cytosol. NADH dehydrogenase (ubiquinone-8 ) (EC 1.6.5.3), encoded by BN60_RS25270.
- 4.5 H+ [cytosol] + NADH [cytosol] + Ubiquinone-8 [cytosol] → 3.5 H+ [periplasm] + NAD+ [cytosol] + Ubiquinol-8 [cytosol]. NADH dehydrogenase (ubiquinone-8 & 3.5 protons), periplasmatic, no gene assigned.
- 2-Demethylmenaquinone 8 + H+ + NADH → 2-Demethylmenaquinol 8 + NAD+ in the cytosol. NADH dehydrogenase (demethylmenaquinone-8 & 0 protons) (EC 1.6.5.3), encoded by BN60_RS25270.
- 2 H+ [cytosol] + Nitrate [cytosol] + Ubiquinol-8 [cytosol] → H2O [cytosol] + 2 H+ [periplasm] + Nitrite [cytosol] + Ubiquinone-8 [cytosol]. Nitrate reductase (Ubiquinol-8), periplasmatic, no gene assigned.
- 2 H+ [cytosol] + Menaquinol 8 [cytosol] + 0.5 O2 [cytosol] → H2O [cytosol] + 2 H+ [periplasm] + Menaquinone 8 [cytosol]. cytochrome oxidase bd (menaquinol-8: 2 protons), periplasmatic, no gene assigned.
- H+ + Menaquinone 8 + NADH → Menaquinol 8 + NAD+ in the cytosol. NADH dehydrogenase (menaquinone-8 & 0 protons) (EC 1.6.5.3), encoded by BN60_RS25270.
- 2 H+ [cytosol] + Menaquinol 8 [cytosol] + Nitrate [cytosol] → H2O [cytosol] + 2 H+ [periplasm] + Menaquinone 8 [cytosol] + Nitrite [cytosol]. Nitrate reductase (Menaquinol-8), periplasmatic, no gene assigned.
- 0.0079397 10-Formyltetrahydrofolate + 0.0079397 2-Demethylmenaquinone 8 + 0.0079397 5-Methyltetrahydrofolate + 0.0079397 acyl carrier protein + 0.0018061 Peptidoglycan polymer (n subunits) + 0.0079397 Adenosylcobalamin + 0.26756 L-alanine + 0.0079397 S-Adenosyl-L-methionine + 0.1934 L-arginine + 0.14833 L-asparagine + 0.14833 L-aspartate + 41.2914 ATP + 0.0079397 calcium(2+) + 0.0079397 Chloride + 0.0085871 cardiolipin (tetraoctadecanoyl, n-C18:0) + 0.0085871 cardiolipin (14-methyl-hexadecanoyl, anteiso-C17) + 0.0085871 cardiolipin (15-methyl-hexadecanoyl, iso-C17) + 0.0079397 CoA + 0.0079397 Co2+ + 0.025039 core oligosaccharide lipid A + 0.026124 CTP + 0.0079397 Cu2+ + 0.056954 L-cysteine + 0.0094042 dATP + 0.017465 dCTP + 0.017465 dGTP + DNA replication + 0.0094042 dTTP + 0.0079397 FAD + 0.0079397 Fe2+ + 0.0079397 Fe3+ + 0.261 L-glutamine + 0.261 L-glutamate + 0.40933 Glycine + 0.0079397 Reduced glutathione + 0.042403 GTP + 41.257 H+ + 0.081948 L-histidine + 0.27043 L-isoleucine + 0.0079397 potassium + 0.34746 L-leucine + 0.3237 L-lysine + 0.1135 L-methionine + 0.0079397 magnesium + 0.0079397 Mn2+ + 0.0079397 Menaquinone 8 + 0.0079397 NAD+ + 0.0079397 NADP+ + 0.0085871 phosphatidylethanolamine (dioctadecanoyl, n-C18:0) + 0.0085871 Phosphatidylethanolamine (14-methyl-hexadecanoyl, anteiso-C17) + 0.0085871 Phosphatidylethanolamine (15-methyl-hexadecanoyl, iso-C17) + 0.0085871 Phosphatidylglycerol (dioctadecanoyl, n-C18:0) + 0.0085871 Phosphatidylglycerol (14-methyl-hexadecanoyl, anteiso-C17) + 0.0085871 Phosphatidylglycerol (15-methyl-hexadecanoyl, iso-C17) + 0.17619 L-phenylalanine + 0.0079397 Protoheme + 0.16103 L-proline + Protein biosynthesis + 0.0079397 Putrescine + 0.0079397 Pyridoxal 5-phosphate + 0.0079397 Ubiquinone-8 + 0.0079397 Riboflavin + RNA transcription + 0.21675 L-serine + 0.0079397 Siroheme + 0.0079397 sulfate + 0.0079397 Spermidine + 0.0079397 5,6,7,8-Tetrahydrofolate + 0.0079397 Thiamine diphosphate + 0.18684 L-threonine + 0.054496 L-tryptophan + 0.11104 L-tyrosine + 0.0018061 Undecaprenyl diphosphate + 0.028225 UTP + 0.30772 L-valine + 0.0079397 Zinc → 0.0072242 Peptidoglycan polymer (n-1 subunits) + 41.257 ADP + 0.0079397 apoprotein + Produced biomass + 0.0079397 Cobinamide + 0.0079397 5,6-Dimethylbenzimidazole + 45.354 H2O + 41.2491 phosphate + 0.18488 Diphosphate in the cytosol. bio1, no gene assigned.

Genes: BN60_RS16365, BN60_RS02905, BN60_RS01870, BN60_RS16360, BN60_RS01875, BN60_RS02915, BN60_RS02920, BN60_RS01880, BN60_RS16345, BN60_RS21270, BN60_RS01085, BN60_RS28165, BN60_RS25270